CDP-diacylglycerol biosynthesis in Chloroflexus islandicus

Class: Phospholipid metabolism. Proteins placed by automatic annotation (unreviewed entries).

Sub-pathway: CDP-diacylglycerol from sn-glycerol 3-phosphate
Step 3 of 3: phosphatidate cytidylyltransferase (EC 2.7.7.41). Genes: A6A03_03870 (A0A178M3V6)
  a 1,2-diacyl-sn-glycero-3-phosphate + CTP + H(+) = a CDP-1,2-diacyl-sn-glycerol + diphosphate [RHEA:16229]
